MapMan bin: Solute transport > carrier-mediated transport > BART superfamily > AEC family > auxin transporter (PILS)
Species: Trifolium pratense
Database: MapMan bin assignment (PLAZA 5.0)
Identifier: 24.2.5.2.2
Parent bin: Solute transport > carrier-mediated transport > BART superfamily > AEC family

Genes assigned to this bin (12):
TPR.G13723, TPR.G13738, TPR.G22686, TPR.G24309, TPR.G25319, TPR.G33147, TPR.G33744, TPR.G33883, TPR.G35827, TPR.G35957, TPR.G38263, TPR.G4887
